Cyb5b
Organism: Rattus norvegicus (translated from human by orthology)
Identifier: P04166
Protein name: Cytochrome b5 type B

Regulation collected from pathway and interaction resources:
1. Foxp3 regulates transcription of Cyb5b [HTRIdb; PMID 20554955]
2. Binding partners, no direction known: Slc61a1 [HuRI, IntAct; PMID 32296183]